# Biotin metabolism - Thermus antranikianii
KEGG pathway tant00780
Organism: Thermus antranikianii (Prokaryotes > Bacteria > Deinococcota > Thermus)
Projected from a reference pathway through KEGG orthologs, so not all of it need apply to this organism.
Class: Metabolism > Metabolism of cofactors and vitamins

Biotin (vitamin H or vitamin B7) is the essential cofactor of biotin-dependent carboxylases, such as pyruvate carboxylase and acetyl-CoA carboxylase. Mammals cannot synthesize biotin, while in bacteria, fungi, and plants it is synthesized from pimelate thioester through different pathways. In E. coli and many organisms, pimelate thioester is derived from malonyl-ACP. The pathway starts with the methylation to malonyl-ACP methyl ester, followed by the fatty acid chain elongation cycle to form pimeloyl-ACP methyl ester, which is then demethylated to form pimeloyl-ACP. Pimeloyl-ACP is converted to biotin through the final four steps in the biotin bicyclic ring assembly, which are conserved among biotin-producing organisms. In B. subtilis, biotin is derived from pimeloyl-ACP formed by oxidative cleavage of long-chain acyl-ACPs. Some bacteria synthesize biotin from pimeloyl-CoA derived from pimelate. Biotin is covalently attached to biotin-dependent carboxylase by biotin protein ligase, also known as holocarboxylase synthase in mammals, to form an active holocarboxylase. After degradation of the biotinylated carboxylase into biocytin, it is further degraded by biotinidase to release free biotin, which is recycled in holocarboxylase synthesis. Biotin is catabolized by beta-oxidation of the valeric acid side chain or oxidation of sulfur in the heterocyclic ring.

Pimeloyl-ACP biosynthesis, BioC-BioH pathway, malonyl-ACP => pimeloyl-ACP (module M00572, partly present):
1) Malonyl-[acyl-carrier protein] => Malonyl-[acp] methyl ester. Reaction R09543. No gene is listed for this step.
2) Malonyl-[acp] methyl ester => 3-Ketoglutaryl-[acp] methyl ester. Malonyl-[acp] methyl ester + Malonyl-[acyl-carrier protein] <=> 3-Ketoglutaryl-[acp] methyl ester + CO2 + Acyl-carrier protein (R10115, EC 2.3.1.179). Catalysed by 3-oxoacyl-[acyl-carrier-protein] synthase II: fabF (KNN15_07515).
3) 3-Ketoglutaryl-[acp] methyl ester => 3-Hydroxyglutaryl-[acp] methyl ester. 3-Ketoglutaryl-[acp] methyl ester + NADPH + H+ <=> 3-Hydroxyglutaryl-[acp] methyl ester + NADP+ (R10116, EC 1.1.1.100). Catalysed by 3-oxoacyl-[acyl-carrier protein] reductase: fabG (KNN15_07525), KNN15_12380, tmpR (KNN15_01640).
4) 3-Hydroxyglutaryl-[acp] methyl ester => Enoylglutaryl-[acp] methyl ester. 3-Hydroxyglutaryl-[acp] methyl ester <=> Enoylglutaryl-[acp] methyl ester + H2O (R10117, EC 4.2.1.59). Catalysed by 3-hydroxyacyl-[acyl-carrier-protein] dehydratase: fabZ (KNN15_06325).
5) Enoylglutaryl-[acp] methyl ester => Glutaryl-[acp] methyl ester. Enoylglutaryl-[acp] methyl ester + NADPH + H+ <=> Glutaryl-[acp] methyl ester + NADP+ (R10118, EC 1.3.1.10). Catalysed by enoyl-[acyl-carrier protein] reductase I: KNN15_03800.
6) Glutaryl-[acp] methyl ester => 3-Ketopimeloyl-[acp] methyl ester. Glutaryl-[acp] methyl ester + Malonyl-[acyl-carrier protein] <=> 3-Ketopimeloyl-[acp] methyl ester + CO2 + Acyl-carrier protein (R10119, EC 2.3.1.179). Catalysed by 3-oxoacyl-[acyl-carrier-protein] synthase II: fabF.
7) 3-Ketopimeloyl-[acp] methyl ester => 3-Hydroxypimeloyl-[acp] methyl ester. 3-Ketopimeloyl-[acp] methyl ester + NADPH + H+ <=> 3-Hydroxypimeloyl-[acp] methyl ester + NADP+ (R10120, EC 1.1.1.100). Catalysed by 3-oxoacyl-[acyl-carrier protein] reductase: fabG, KNN15_12380, tmpR.
8) 3-Hydroxypimeloyl-[acp] methyl ester => Enoylpimeloyl-[acp] methyl ester. 3-Hydroxypimeloyl-[acp] methyl ester <=> Enoylpimeloyl-[acp] methyl ester + H2O (R10121, EC 4.2.1.59). Catalysed by 3-hydroxyacyl-[acyl-carrier-protein] dehydratase: fabZ.
9) Enoylpimeloyl-[acp] methyl ester => Pimeloyl-[acyl-carrier protein] methyl ester. Enoylpimeloyl-[acp] methyl ester + NADPH + H+ <=> Pimeloyl-[acyl-carrier protein] methyl ester + NADP+ (R10122, EC 1.3.1.10). Catalysed by enoyl-[acyl-carrier protein] reductase I: KNN15_03800.
10) Pimeloyl-[acyl-carrier protein] methyl ester => Pimeloyl-[acyl-carrier protein]. Reaction R09725. No gene is listed for this step.

Further reactions:
- Biotin => Biotinyl-5'-AMP. ATP + Biotin <=> Diphosphate + Biotinyl-5'-AMP (R01074, EC 6.3.4.15). Catalysed by BirA family transcriptional regulator, biotin operon repressor / biotin---[acetyl-CoA-carboxylase] ligase: KNN15_05425.
- Biotinyl-5'-AMP => Holo-[carboxylase]. Biotinyl-5'-AMP + Apo-[carboxylase] <=> AMP + Holo-[carboxylase] (R05145, EC 6.3.4.15). Catalysed by BirA family transcriptional regulator, biotin operon repressor / biotin---[acetyl-CoA-carboxylase] ligase: KNN15_05425.
